Organism: Bythopirellula polymerisocia. Proteins placed by automatic annotation (unreviewed entries).

Sub-pathway: (R)-pantoate from 3-methyl-2-oxobutanoate
Step 1 of 2: 3-methyl-2-oxobutanoate hydroxymethyltransferase (EC 2.1.2.11). Genes: panB (Pla144_18720, A0A5C6CYM9)
  (6R)-5,10-methylene-5,6,7,8-tetrahydrofolate + 3-methyl-2-oxobutanoate + H2O = 2-dehydropantoate + (6S)-5,6,7,8-tetrahydrofolate [RHEA:11824]

Sub-pathway: (R)-pantothenate from (R)-pantoate and beta-alanine
Step 1 of 1: pantoate--beta-alanine ligase (AMP-forming) (EC 6.3.2.1). Genes: panC (Pla144_09040, A0A5C6D088)
  (R)-pantoate + beta-alanine + ATP = (R)-pantothenate + AMP + diphosphate + H(+) [RHEA:10912]

Pathway: (R)-pantothenate biosynthesis (cofactor biosynthesis) in Bythopirellula polymerisocia.
